External stimuli response > salinity > gibberellin-abscisic acid signalling pathways crosstalk
Cucumis sativus L., MapMan bin assignment (PLAZA 5.0)

Identifier: 26.6.2
Parent bin: External stimuli response > salinity
Child terms with annotated genes: External stimuli response > salinity > gibberellin-abscisic acid signalling pathways crosstalk > transcription factor (DELLA) (4); External stimuli response > salinity > gibberellin-abscisic acid signalling pathways crosstalk > ubiquitin protein ligase (XERICO) (3)

External stimuli response > salinity > gibberellin-abscisic acid signalling pathways crosstalk > transcription factor (DELLA) (4):
- CsaV3_5G024130
- CsaV3_1G031060
- CsaV3_3G020850
- CsaV3_5G028350

External stimuli response > salinity > gibberellin-abscisic acid signalling pathways crosstalk > ubiquitin protein ligase (XERICO) (3):
- CsaV3_7G002390
- CsaV3_6G009740
- CsaV3_7G002400
